RNA processing > RNA decay > exosome complex > associated co-factors
Arabidopsis thaliana, MapMan bin assignment (Mercator4 X4, Ensembl Plants 39)

Identifier: 16.8.1.2
Parent bin: RNA processing > RNA decay > exosome complex
Child terms with annotated genes: RNA processing > RNA decay > exosome complex > associated co-factors > RRP6L exoribonuclease (3); RNA processing > RNA decay > exosome complex > associated co-factors > Dis3/RRP44 exoribonuclease (1); RNA processing > RNA decay > exosome complex > associated co-factors > Nuclear Exosome Targeting (NEXT) activation complex (3); RNA processing > RNA decay > exosome complex > associated co-factors > SUPERKILLER (SKI) regulation complex (2); RNA processing > RNA decay > exosome complex > associated co-factors > SOP1 RNA degradation surveillance factor (1)

RNA processing > RNA decay > exosome complex > associated co-factors > RRP6L exoribonuclease (3):
- AT5G35910 (Polynucleotidyl transferase, ribonuclease H fold protein with HRDC domain-containing protein)
- AT1G54440 (Polynucleotidyl transferase, ribonuclease H fold protein with HRDC domain-containing protein)
- AT2G32415 (Polynucleotidyl transferase, ribonuclease H fold protein with HRDC domain-containing protein)

RNA processing > RNA decay > exosome complex > associated co-factors > Dis3/RRP44 exoribonuclease (1):
- EMB2763 (ribonuclease II family protein)

RNA processing > RNA decay > exosome complex > associated co-factors > Nuclear Exosome Targeting (NEXT) activation complex (3):
AT1G67210 AT4G10110 AT5G38600

RNA processing > RNA decay > exosome complex > associated co-factors > SUPERKILLER (SKI) regulation complex (2):
AT3G46960, AT1G76630

RNA processing > RNA decay > exosome complex > associated co-factors > SOP1 RNA degradation surveillance factor (1):
AT1G21580
